# Base excision repair - Cercospora beticola
KEGG pathway cbet03410
Organism: Cercospora beticola (Eukaryotes > Fungi > Ascomycetes > Dothideomycetes)
The steps and any description are KEGG's general ones. This genome's genes are matched to them by orthology.
Class: Genetic Information Processing > Replication and repair

Base excision repair (BER) is the predominant DNA damage repair pathway for the processing of small base lesions, derived from oxidation and alkylation damages. BER is normally defined as DNA repair initiated by lesion-specific DNA glycosylases and completed by either of the two sub-pathways: short-patch BER where only one nucleotide is replaced and long-patch BER where 2-13 nucleotides are replaced. Each sub-pathway of BER relies on the formation of protein complexes that assemble at the site of the DNA lesion and facilitate repair in a coordinated fashion. This process of complex formation appears to provide an increase in specificity and efficiency to the BER pathway, thereby facilitating the maintenance of genome integrity by preventing the accumulation of highly toxic repair intermediates.

Genes:
- CB0940_04312: N-glycosylase/DNA lyase [K03660; EC 3.2.2.-, 4.2.99.18]
- CB0940_00549: Endonuclease III [K10773; EC 3.2.2.-, 4.2.99.18]
- CB0940_09338: putative DNA glycosylase [K10773; EC 3.2.2.-, 4.2.99.18]
- CB0940_05718: Uracil-DNA glycosylase [K03648; EC 3.2.2.27]
- CB0940_07926: G/U mismatch-specific uracil DNA glycosylase [K20813; EC 3.2.2.29]
- CB0940_10452: DNA-(apurinic or apyrimidinic site) lyase 1 [K10771; EC 3.1.11.2]
- CB0940_03202: Poly [ADP-ribose] polymerase 2 [K28005; EC 2.4.2.30]
- CB0940_03436: Aprataxin-like protein [K10863; EC 3.6.1.70, 3.6.1.71, 3.6.1.72]
- CB0940_03373: DNA polymerase gamma [K02332; EC 2.7.7.7]
- CB0940_03283: DNA polymerase delta catalytic subunit [K02327; EC 2.7.7.7]
- CB0940_07013: hypothetical protein [K03505]
- CB0940_05656: DNA polymerase epsilon catalytic subunit A [K02324; EC 2.7.7.7]
- CB0940_10142: DNA polymerase epsilon subunit B [K02325; EC 2.7.7.7]
- CB0940_04511: Proliferating cell nuclear antigen [K04802]
- CB0940_00129: Replication factor C subunit 1 [K10754]
- CB0940_02663: Replication factor C subunit 4 [K10755]
- CB0940_04394: Replication factor C subunit 2 [K10755]
- CB0940_01921: Replication factor C subunit 5 [K10756]
- CB0940_09697: Replication factor C subunit 5 [K10756]
- CB0940_10288: Flap endonuclease 1 [K04799; EC 3.1.-.-]
- CB0940_00096: DNA ligase 1 [K10747; EC 6.5.1.1, 6.5.1.6, 6.5.1.7]
- CB0940_00638: Formamidopyrimidine-DNA glycosylase [K10563; EC 3.2.2.23, 4.2.99.18]
- CB0940_04939: putative DNA-3-methyladenine glycosylase [K01247; EC 3.2.2.21]
